Organism: Avicennia marina
Source: MapMan bin assignment (PLAZA 5.0)

Genes assigned to this bin (1):
- MSTRG.1256

MapMan bin: Cell wall organisation > pectin > homogalacturonan > biosynthesis > GAUT1:GAUT7 galacturonosyltransferase heterodimer > component GAUT1
Identifier: 21.3.1.1.1.1
Parent bin: Cell wall organisation > pectin > homogalacturonan > biosynthesis > GAUT1:GAUT7 galacturonosyltransferase heterodimer
